# Photosynthesis > photophosphorylation > photosystem II > assembly > assembly factor (LPA3)

Organism: Musa acuminata
Source: MapMan bin assignment (PLAZA 5.0)

Genes assigned to this bin (1):
- Ma11_g07120

Identifier: 1.1.1.3.3
Parent bin: Photosynthesis > photophosphorylation > photosystem II > assembly
